Organism: Astyanax mexicanus. Proteins placed by automatic annotation (unreviewed entries).

Sub-pathway: 5-amino-1-(5-phospho-D-ribosyl)imidazole from N(2)-formyl-N(1)-(5-phospho-D-ribosyl)glycinamide
Step 2 of 2: phosphoribosylformylglycinamidine cyclo-ligase (EC 6.3.3.1); phosphoribosylamine--glycine ligase (EC 6.3.4.13); phosphoribosylglycinamide formyltransferase 1 (EC 2.1.2.2). Genes: ENSAMXG00000038146.1 (A0A3B1J5Y7)
  2-formamido-N(1)-(5-O-phospho-beta-D-ribosyl)acetamidine + ATP = 5-amino-1-(5-phospho-beta-D-ribosyl)imidazole + ADP + phosphate + H(+) [RHEA:23032]
  5-phospho-beta-D-ribosylamine + glycine + ATP = N(1)-(5-phospho-beta-D-ribosyl)glycinamide + ADP + phosphate + H(+) [RHEA:17453]
  N(1)-(5-phospho-beta-D-ribosyl)glycinamide + (6R)-10-formyltetrahydrofolate = N(2)-formyl-N(1)-(5-phospho-beta-D-ribosyl)glycinamide + (6S)-5,6,7,8-tetrahydrofolate + H(+) [RHEA:15053]

Sub-pathway: 5-amino-1-(5-phospho-D-ribosyl)imidazole-4-carboxamide from 5-amino-1-(5-phospho-D-ribosyl)imidazole-4-carboxylate
Step 2 of 2: adenylosuccinate lyase (EC 4.3.2.2). Genes: ENSAMXG00000041444.1 (A0A3B1JBF8)
  N(6)-(1,2-dicarboxyethyl)-AMP = fumarate + AMP [RHEA:16853]
  (2S)-2-[5-amino-1-(5-phospho-beta-D-ribosyl)imidazole-4-carboxamido]succinate = 5-amino-1-(5-phospho-beta-D-ribosyl)imidazole-4-carboxamide + fumarate [RHEA:23920]

Sub-pathway: IMP from 5-formamido-1-(5-phospho-D-ribosyl)imidazole-4-carboxamide
Step 1 of 1: IMP cyclohydrolase (EC 3.5.4.10); phosphoribosylaminoimidazolecarboxamide formyltransferase (EC 2.1.2.3). Genes: ENSAMXG00000008743.2 (W5KN26)
  IMP + H2O = 5-formamido-1-(5-phospho-D-ribosyl)imidazole-4-carboxamide [RHEA:18445]
  (6R)-10-formyltetrahydrofolate + 5-amino-1-(5-phospho-beta-D-ribosyl)imidazole-4-carboxamide = 5-formamido-1-(5-phospho-D-ribosyl)imidazole-4-carboxamide + (6S)-5,6,7,8-tetrahydrofolate [RHEA:22192]
  10-formyldihydrofolate + 5-amino-1-(5-phospho-beta-D-ribosyl)imidazole-4-carboxamide = 5-formamido-1-(5-phospho-D-ribosyl)imidazole-4-carboxamide + 7,8-dihydrofolate [RHEA:59144]

Sub-pathway: N(1)-(5-phospho-D-ribosyl)glycinamide from 5-phospho-alpha-D-ribose 1-diphosphate
Step 1 of 2: amidophosphoribosyltransferase (EC 2.4.2.14). Genes: ENSAMXG00000005442.2 (W5KDC0)
  5-phospho-beta-D-ribosylamine + L-glutamate + diphosphate = 5-phospho-alpha-D-ribose 1-diphosphate + L-glutamine + H2O [RHEA:14905]

Not placed at a step:
Other members. Genes: ENSAMXG00000005220.2 (W5KCN4), ENSAMXG00000005419.2 (W5KDA6)

Pathway: IMP biosynthesis via de novo pathway (purine metabolism) in Astyanax mexicanus.
